Organism: Caballeronia catudaia. Proteins placed by automatic annotation (unreviewed entries).

Sub-pathway: glycolate from 2-phosphoglycolate
Step 1 of 1: phosphoglycolate phosphatase (EC 3.1.3.18). Genes: AWB75_03917 (A0A158BRF0)
  2-phosphoglycolate + H2O = glycolate + phosphate [RHEA:14369]

Pathway: glycolate biosynthesis (organic acid metabolism) in Caballeronia catudaia.
